Lipid A biosynthesis in Clostridium botulinum A ATCC 3502

Genome GCF_000063585.1 (Clostridia); 1 of 9 orthologous groups present.

- LpxD, UDP-3-O-[3-hydroxymyristoyl] glucosamine N-acyltransferase (COG1044; EC 2.3.1.191): CBO_RS15245 (WP_012048115.1, 248 aa)
  a UDP-3-O-[(3R)-3-hydroxyacyl]-alpha-D-glucosamine + a (3R)-hydroxyacyl-[ACP] = a UDP-2-N,3-O-bis[(3R)-3-hydroxyacyl]-alpha-D-glucosamine + holo-[ACP] + H(+)
Not found in this genome: LpxA (COG1043), LpxC (COG0774), LpxB (COG0763), LpxK (COG1663), KdsA (COG2877), KdsB (COG1212), KdtA (COG1519), LpxP (COG1560)
